# AALP_AA1G009000 targets

Organism: Arabis alpina
Source: PlantRegMap
Method: promoter scan with the factor's binding motif, no further support

Genes with the motif in their promoter (230):
AALP_AA1G009100 AALP_AA1G009200 AALP_AA1G042900 AALP_AA1G052000 AALP_AA1G065200 AALP_AA1G079600 AALP_AA1G092900 AALP_AA1G100700 AALP_AA1G108900 AALP_AA1G143200 AALP_AA1G161600 AALP_AA1G162400 AALP_AA1G183100 AALP_AA1G192900 AALP_AA1G213100 AALP_AA1G235500 AALP_AA1G235600 AALP_AA1G241900 AALP_AA1G242600 AALP_AA1G246500 AALP_AA1G267100 AALP_AA1G272000 AALP_AA1G301000 AALP_AA1G303100 AALP_AA1G304200
AALP_AA1G324600 AALP_AA1G333400 AALP_AA2G001200 AALP_AA2G005800 AALP_AA2G019500 AALP_AA2G021700 AALP_AA2G026400 AALP_AA2G048100 AALP_AA2G056600 AALP_AA2G078800 AALP_AA2G084500 AALP_AA2G086000 AALP_AA2G086200 AALP_AA2G086400 AALP_AA2G086800 AALP_AA2G088400 AALP_AA2G106800 AALP_AA2G123600 AALP_AA2G136300 AALP_AA2G148400 AALP_AA2G156000 AALP_AA2G169300 AALP_AA2G253700 AALP_AA3G010500 AALP_AA3G032100
AALP_AA3G038000 AALP_AA3G050000 AALP_AA3G067400 AALP_AA3G107100 AALP_AA3G112500 AALP_AA3G119300 AALP_AA3G125700 AALP_AA3G144900 AALP_AA3G153100 AALP_AA3G163500 AALP_AA3G179600 AALP_AA3G179700 AALP_AA3G192800 AALP_AA3G192900 AALP_AA3G195400 AALP_AA3G206000 AALP_AA3G218500 AALP_AA3G231600 AALP_AA3G233600 AALP_AA3G252100 AALP_AA3G268900 AALP_AA3G269500 AALP_AA3G272600 AALP_AA3G307600 AALP_AA3G318500
AALP_AA3G336600 AALP_AA3G362200 AALP_AA3G374600 AALP_AA3G374700 AALP_AA4G009900 AALP_AA4G022700 AALP_AA4G036600 AALP_AA4G065500 AALP_AA4G084700 AALP_AA4G094800 AALP_AA4G099100 AALP_AA4G101300 AALP_AA4G115500 AALP_AA4G115700 AALP_AA4G122800 AALP_AA4G133500 AALP_AA4G134300 AALP_AA4G145300 AALP_AA4G154000 AALP_AA4G163300 AALP_AA4G172000 AALP_AA4G194300 AALP_AA4G206700 AALP_AA4G245400 AALP_AA4G252100
AALP_AA4G257200 AALP_AA4G269600 AALP_AA5G028500 AALP_AA5G031800 AALP_AA5G046400 AALP_AA5G049300 AALP_AA5G079800 AALP_AA5G109900 AALP_AA5G113000 AALP_AA5G118400 AALP_AA5G121700 AALP_AA5G143900 AALP_AA5G162200 AALP_AA5G176900 AALP_AA5G186600 AALP_AA5G193600 AALP_AA5G207700 AALP_AA5G208200 AALP_AA5G213500 AALP_AA5G225100 AALP_AA5G248200 AALP_AA5G250300 AALP_AA5G290200 AALP_AA6G045800 AALP_AA6G049000
AALP_AA6G053200 AALP_AA6G054700 AALP_AA6G059700 AALP_AA6G062300 AALP_AA6G129800 AALP_AA6G148800 AALP_AA6G168000 AALP_AA6G168100 AALP_AA6G188600 AALP_AA6G194700 AALP_AA6G199500 AALP_AA6G217000 AALP_AA6G241800 AALP_AA6G255200 AALP_AA6G270400 AALP_AA6G277700 AALP_AA6G291600 AALP_AA6G294500 AALP_AA6G299600 AALP_AA6G307500 AALP_AA6G311400 AALP_AA6G350000 AALP_AA6G352700 AALP_AA7G009000 AALP_AA7G060600
AALP_AA7G084300 AALP_AA7G092700 AALP_AA7G093000 AALP_AA7G109700 AALP_AA7G123100 AALP_AA7G144500 AALP_AA7G148300 AALP_AA7G151600 AALP_AA7G171500 AALP_AA7G246100 AALP_AA7G261000 AALP_AA7G263900 AALP_AA7G277100 AALP_AA8G008500 AALP_AA8G015400 AALP_AA8G038200 AALP_AA8G048300 AALP_AA8G080100 AALP_AA8G097500 AALP_AA8G122700 AALP_AA8G143000 AALP_AA8G144600 AALP_AA8G147100 AALP_AA8G168100 AALP_AA8G168300
AALP_AA8G168400 AALP_AA8G175400 AALP_AA8G210400 AALP_AA8G225700 AALP_AA8G231300 AALP_AA8G232000 AALP_AA8G273000 AALP_AA8G274900 AALP_AA8G282900 AALP_AA8G288400 AALP_AA8G292900 AALP_AA8G301300 AALP_AA8G301400 AALP_AA8G308100 AALP_AA8G325600 AALP_AA8G325700 AALP_AA8G335100 AALP_AA8G336300 AALP_AA8G354700 AALP_AA8G355600 AALP_AA8G361500 AALP_AA8G375900 AALP_AA8G396900 AALP_AA8G398100 AALP_AA8G414800
AALP_AA8G424200 AALP_AA8G429200 AALP_AA8G435300 AALP_AA8G442700 AALP_AA8G442800 AALP_AA8G454100 AALP_AA8G468600 AALP_AA8G495000 AALP_AA8G495100 AALP_AA8G509700 AALP_AA8G511400 AALP_AAs40209U000100 AALP_AAs40836U000100 AALP_AAs41372U000100 AALP_AAs41372U000200 AALP_AAs46267U000100 AALP_AAs46267U000200 AALP_AAs47803U000100 AALP_AAs50927U000100 AALP_AAs52928U000300 AALP_AAs52928U000400 AALP_AAs56228U000100 AALP_AAs57705U000100 AALP_AAs58197U000100 AALP_AAs63080U000100
AALP_AAs63887U000100 AALP_AAs65178U000100 AALP_AAs66884U000200 AALP_AAs67921U000300 AALP_AAs71396U000200
